Ureide biosynthesis

Organism: Humulus lupulus var. lupulus
Source: Plant Reactome R-HLP-1119407; GO: ureide biosynthetic process (GO:0010137)

Inferred computationally, by protein orthology, from the curated rice pathway; names of forms and residue numbers follow that pathway's proteins.

Parent pathway: Nucleotide metabolism

Steps (the source gives no order):

1. IMP dehydrogenase
Inputs: H2O + NAD+ [peroxisomal matrix] + IMP [peroxisomal matrix]
Outputs: NADH [peroxisomal matrix] + XMP [peroxisomal matrix]
Enzyme or catalyst: HUMLU_pri_003718F.g10.t3 [peroxisomal matrix], IMP dehydrogenase activity (EC 1.1.1.205)
Where:
  XMP = 5'-xanthylate(2-)

2. Xanthine dehydrogenase
Inputs: H2O + NAD+ [cytosol] + xanthine [cytosol]
Outputs: H+ [cytosol] + NADH [cytosol] + urate [cytosol]
Enzyme or catalyst: Homologues of xanthine dehydrogenase [cytosol], xanthine dehydrogenase activity (EC 1.17.1.4)
Where:
  xanthine = 9H-xanthine
  urate = 7,9-dihydro-1H-purine-2,6,8(3H)-trione
  Homologues of xanthine dehydrogenase = any of HUMLU_pri_002370F.g39.t2, HUMLU_pri_000196F.g1.t2, HUMLU_pri_000240F.g11.t1, HUMLU_pri_000461F.g3.t1

3. Hydroxyisourate hydrolase
Inputs: H2O + 5-hydroxyisouric acid [peroxisomal matrix]
Outputs: 5-hydroxy-2-oxo-4-ureido-2,5-dihydro-1H imidazole-5-carboxylate [peroxisomal matrix]
Enzyme or catalyst: Homologues of Hydroxyisourate hydrolase [peroxisomal matrix], hydroxyisourate hydrolase activity (EC 3.5.2.17)
Where:
  Homologues of Hydroxyisourate hydrolase = any of HUMLU_pri_004553F.g3.t1, HUMLU_pri_000120F.g17.t2

Participating genes (7): HUMLU_pri_000120F.g17.t2, HUMLU_pri_000196F.g1.t2, HUMLU_pri_000240F.g11.t1, HUMLU_pri_000461F.g3.t1, HUMLU_pri_002370F.g39.t2, HUMLU_pri_003718F.g10.t3, HUMLU_pri_004553F.g3.t1